Organism: Platysteira castanea. Proteins placed by automatic annotation (unreviewed entries).

Sub-pathway: D-glyceraldehyde 3-phosphate and glycerone phosphate from D-glucose
Step 1 of 4: hexokinase (EC 2.7.1.1); glucokinase (EC 2.7.1.2). Genes: Hk1_1 (DYACAS_R03004, A0A7K5UQQ2), Hk2 (DYACAS_R11182, A0A7K5US08), Hk1_0 (DYACAS_R02996, A0A7K5USZ2)
  D-glucose + ATP = D-glucose 6-phosphate + ADP + H(+) [RHEA:17825]
  a D-hexose + ATP = a D-hexose 6-phosphate + ADP + H(+) [RHEA:22740]
  D-fructose + ATP = D-fructose 6-phosphate + ADP + H(+) [RHEA:16125]
Step 1 of 4: hexokinase (EC 2.7.1.1); glucokinase (EC 2.7.1.2); mannokinase (EC 2.7.1.7). Genes: Hk3 (DYACAS_R09716, A0A7K5VIZ9), Gck (DYACAS_R08235, A0A7K5VT30)
  D-glucose + ATP = D-glucose 6-phosphate + ADP + H(+) [RHEA:17825]
  a D-hexose + ATP = a D-hexose 6-phosphate + ADP + H(+) [RHEA:22740]
  D-fructose + ATP = D-fructose 6-phosphate + ADP + H(+) [RHEA:16125]
  D-mannose + ATP = D-mannose 6-phosphate + ADP + H(+) [RHEA:11028]
Step 2 of 4: glucose-6-phosphate isomerase (EC 5.3.1.9). Genes: Gpi (DYACAS_R13216, A0A7K5USZ1)
  alpha-D-glucose 6-phosphate = beta-D-fructose 6-phosphate [RHEA:11816]
Step 3 of 4: 6-phosphofructokinase (EC 2.7.1.11). Genes: Pfkl_0 (DYACAS_R04818, A0A7K5UT82), Pfkl_1 (DYACAS_R04821, A0A7K5UVH4), Pfkm_1 (DYACAS_R11308, A0A7K5V2C9), Pfkm_0 (DYACAS_R11307, A0A7K5V4Q3), Pfkp (DYACAS_R04014, A0A7K5VLZ7)
  beta-D-fructose 6-phosphate + ATP = beta-D-fructose 1,6-bisphosphate + ADP + H(+) [RHEA:16109]
Step 4 of 4: fructose-bisphosphate aldolase (EC 4.1.2.13). Genes: Aldob (DYACAS_R08694, A0A7K5VUI6)
  beta-D-fructose 1,6-bisphosphate = D-glyceraldehyde 3-phosphate + dihydroxyacetone phosphate [RHEA:14729]

Sub-pathway: D-glyceraldehyde 3-phosphate from glycerone phosphate
Step 1 of 1: triose-phosphate isomerase (EC 5.3.1.1); methylglyoxal synthase (EC 4.2.3.3). Genes: Tpi1 (DYACAS_R00299, A0A7K5VNV7)
  D-glyceraldehyde 3-phosphate = dihydroxyacetone phosphate [RHEA:18585]
  dihydroxyacetone phosphate = methylglyoxal + phosphate [RHEA:17937]

Sub-pathway: pyruvate from D-glyceraldehyde 3-phosphate
Step 1 of 5: glyceraldehyde-3-phosphate dehydrogenase (phosphorylating) (EC 1.2.1.12); glyceraldehyde-3-phosphate dehydrogenase (NAD(P)(+)) (phosphorylating) (EC 1.2.1.59). Genes: Gapdh (DYACAS_R10905, A0A7K5VKJ5)
  D-glyceraldehyde 3-phosphate + phosphate + NAD(+) = (2R)-3-phospho-glyceroyl phosphate + NADH + H(+) [RHEA:10300]
  S-nitroso-L-cysteinyl-[GAPDH] + L-cysteinyl-[protein] = L-cysteinyl-[GAPDH] + S-nitroso-L-cysteinyl-[protein] [RHEA:66684]
Step 2 of 5: phosphoglycerate kinase (EC 2.7.2.3). Genes: Pgk (DYACAS_R04829, A0A7K5VHI7)
  (2R)-3-phosphoglycerate + ATP = (2R)-3-phospho-glyceroyl phosphate + ADP [RHEA:14801]
Step 4 of 5: phosphopyruvate hydratase (EC 4.2.1.11). Genes: Eno1 (DYACAS_R11738, A0A7K5UY92), Eno4 (DYACAS_R09379, A0A7K5V9K7)
  (2R)-2-phosphoglycerate = phosphoenolpyruvate + H2O [RHEA:10164]
Step 5 of 5: pyruvate kinase (EC 2.7.1.40). Genes: Pkm (DYACAS_R10593, A0A7K5VPL8)
  pyruvate + ATP = phosphoenolpyruvate + ADP + H(+) [RHEA:18157]

Not placed at a step:
Other members. Genes: Eno2 (DYACAS_R00300, A0A7K5VNX4)

Pathway: glycolysis (carbohydrate degradation) in Platysteira castanea.
